A KEGG organism pathway
Organism: Aneurinibacillus soli (Prokaryotes > Bacteria > Bacilli > Aneurinibacillus)
Derived from the reference map by orthology, which does not show that the pathway is active here.

Reaction sequence 1 (genes listed for only part of it)
1. Pyruvate => (R)-2-Methylmalate. Reaction R07399. No gene is listed for this step.
2. (R)-2-Methylmalate <=> 2-Methylmaleate. (R)-2-Methylmalate <=> 2-Methylmaleate + H2O (R03896, EC 4.2.1.35). Catalysed by 3-isopropylmalate/(R)-2-methylmalate dehydratase large subunit: leuC (CB4_02176); 3-isopropylmalate/(R)-2-methylmalate dehydratase small subunit: leuD1 (CB4_02175).
3. 2-Methylmaleate <=> D-erythro-3-Methylmalate. 2-Methylmaleate + H2O <=> D-erythro-3-Methylmalate (R03898, EC 4.2.1.35). Catalysed by 3-isopropylmalate/(R)-2-methylmalate dehydratase large subunit: leuC; 3-isopropylmalate/(R)-2-methylmalate dehydratase small subunit: leuD1.
4. D-erythro-3-Methylmalate <=> 2-Oxobutanoate. 2-Oxobutanoate + CO2 + NADH + H+ <=> D-erythro-3-Methylmalate + NAD+ (R00994, EC 1.1.1.85). Catalysed by 3-isopropylmalate dehydrogenase: leuB (CB4_01069).

Further reactions
  Pyruvate => (S)-2-Acetolactate. (S)-2-Acetolactate + CO2 <=> 2 Pyruvate (R00226, EC 2.2.1.6). Catalysed by acetolactate synthase I/II/III large subunit: ilvB (CB4_01065), alsS (CB4_02669); acetolactate synthase I/III small subunit: ilvH (CB4_01066).
  Itaconate <=> Itaconyl-CoA. ATP + Itaconate + CoA <=> ADP + Orthophosphate + Itaconyl-CoA (R02404, EC 6.2.1.5). Catalysed by succinyl-CoA synthetase alpha subunit: sucD (CB4_01829); succinyl-CoA synthetase beta subunit: sucC (CB4_01828).

This pathway is C5-Branched dibasic acid metabolism - Aneurinibacillus soli.
KEGG pathway asoc00660
Class: Metabolism > Carbohydrate metabolism
